MapMan bin: Solute transport > channels > mechanosensitive ion channel (MSL)
Species: Zea mays
Database: MapMan bin assignment (MapMan store resource 537)
Identifier: 24.3.5
Parent bin: Solute transport > channels

Genes assigned to this bin (9):
LOC100193189, LOC100304377, LOC103625685, LOC103636860, LOC103637910, LOC103641987, LOC103646080, LOC103653893, Zm00001d050776
